# Alanine, aspartate and glutamate metabolism - Echinicola vietnamensis
KEGG pathway evi00250
Organism: Echinicola vietnamensis (Prokaryotes > Bacteria > Bacteroidota > Echinicola)
Genes are placed on KEGG's reference pathway by orthology. The organism may not use every step.
Class: Metabolism > Amino acid metabolism

## Reactions
Succinate semialdehyde => Succinate. Succinate semialdehyde + NAD+ + H2O <=> Succinate + NADH + H+ (R00713, EC 1.2.1.16). Catalysed by succinate-semialdehyde dehydrogenase / glutarate-semialdehyde dehydrogenase: Echvi_3822.
Succinate semialdehyde => Succinate. Succinate semialdehyde + NADP+ + H2O <=> Succinate + NADPH + H+ (R00714, EC 1.2.1.16, 1.2.1.79). Catalysed by succinate-semialdehyde dehydrogenase / glutarate-semialdehyde dehydrogenase: Echvi_3822.
L-Glutamate <=> Ammonia + 2-Oxoglutarate. L-Glutamate + NAD+ + H2O <=> 2-Oxoglutarate + Ammonia + NADH + H+ (R00243, EC 1.4.1.3). Catalysed by glutamate dehydrogenase (NAD(P)+): Echvi_1535.
L-Glutamate <=> Ammonia + 2-Oxoglutarate. L-Glutamate + NADP+ + H2O <=> 2-Oxoglutarate + Ammonia + NADPH + H+ (R00248, EC 1.4.1.13, 1.4.1.3). Catalysed by glutamate dehydrogenase (NAD(P)+): Echvi_1535; glutamate synthase (NADPH) large chain: Echvi_1244; glutamate synthase (NADPH) small chain: Echvi_1243.
L-Glutamine + 2-Oxoglutarate => L-Glutamate. 2 L-Glutamate + NADP+ <=> L-Glutamine + 2-Oxoglutarate + NADPH + H+ (R00114, EC 1.4.1.13). Catalysed by glutamate synthase (NADPH) large chain: Echvi_1244; glutamate synthase (NADPH) small chain: Echvi_1243.
L-Glutamate => L-Glutamine. ATP + L-Glutamate + Ammonia <=> ADP + Orthophosphate + L-Glutamine (R00253, EC 6.3.1.2). Catalysed by glutamine synthetase: Echvi_2357.
L-Glutamine => Ammonia + L-Glutamate. L-Glutamine + H2O <=> L-Glutamate + Ammonia (R00256, EC 6.3.5.5). Catalysed by carbamoyl-phosphate synthase large subunit: Echvi_0768; carbamoyl-phosphate synthase small subunit: Echvi_0226.
L-Glutamine => Carbamoyl phosphate. 2 ATP + L-Glutamine + HCO3- + H2O <=> 2 ADP + Orthophosphate + L-Glutamate + Carbamoyl phosphate (R00575, EC 6.3.5.5). Catalysed by carbamoyl-phosphate synthase large subunit: Echvi_0768; carbamoyl-phosphate synthase small subunit: Echvi_0226.
2-Oxoglutaramate => 2-Oxoglutarate. 2-Oxoglutaramate + H2O <=> 2-Oxoglutarate + Ammonia (R00269, EC 3.5.1.3). Catalysed by omega-amidase: Echvi_1887.
L-Glutamine => D-Glucosamine 6-phosphate. L-Glutamine + D-Fructose 6-phosphate <=> L-Glutamate + D-Glucosamine 6-phosphate (R00768, EC 2.6.1.16). Catalysed by glutamine---fructose-6-phosphate transaminase (isomerizing): Echvi_1524.
L-Glutamine => 5-Phosphoribosylamine. 5-Phosphoribosylamine + Diphosphate + L-Glutamate <=> L-Glutamine + 5-Phospho-alpha-D-ribose 1-diphosphate + H2O (R01072, EC 2.4.2.14). Catalysed by amidophosphoribosyltransferase: Echvi_4653.
(S)-1-Pyrroline-5-carboxylate <=> L-Glutamate. (S)-1-Pyrroline-5-carboxylate + NAD+ + 2 H2O <=> L-Glutamate + NADH + H+ (R00707, EC 1.2.1.88). Catalysed by 1-pyrroline-5-carboxylate dehydrogenase: Echvi_1300.
(S)-1-Pyrroline-5-carboxylate <=> L-Glutamate. (S)-1-Pyrroline-5-carboxylate + NADP+ + 2 H2O <=> L-Glutamate + NADPH + H+ (R00708, EC 1.2.1.88). Catalysed by 1-pyrroline-5-carboxylate dehydrogenase: Echvi_1300.
L-Alanine <=> Pyruvate. L-Alanine + 2-Oxoglutarate <=> Pyruvate + L-Glutamate (R00258, EC 2.6.1.2). Catalysed by alanine-synthesizing transaminase: Echvi_0032.
Pyruvate => L-Alanine. L-Alanine + NAD+ + H2O <=> Pyruvate + Ammonia + NADH + H+ (R00396, EC 1.4.1.1). Catalysed by alanine dehydrogenase: Echvi_0201, Echvi_2266.
2-Oxosuccinamate => Oxaloacetate. 2-Oxosuccinamate + H2O <=> Oxaloacetate + Ammonia (R00348, EC 3.5.1.3). Catalysed by omega-amidase: Echvi_1887.
L-Aspartate <=> Oxaloacetate. L-Aspartate + 2-Oxoglutarate <=> Oxaloacetate + L-Glutamate (R00355, EC 2.6.1.1). Catalysed by aspartate aminotransferase: Echvi_0675.
L-Asparagine => L-Aspartate. L-Asparagine + H2O <=> L-Aspartate + Ammonia (R00485, EC 3.5.1.1). Catalysed by L-asparaginase: Echvi_0080; L-asparaginase / beta-aspartyl-peptidase: Echvi_0716.
L-Aspartate <=> D-Aspartate (R00491, EC 5.1.1.13). Catalysed by aspartate racemase: Echvi_3874.
L-Aspartate <=> L-Asparagine. ATP + L-Aspartate + L-Glutamine + H2O <=> AMP + Diphosphate + L-Asparagine + L-Glutamate (R00578, EC 6.3.5.4). Catalysed by asparagine synthase (glutamine-hydrolysing): Echvi_1262.
L-Aspartate => N6-(1,2-Dicarboxyethyl)-AMP. GTP + IMP + L-Aspartate <=> GDP + Orthophosphate + N6-(1,2-Dicarboxyethyl)-AMP (R01135, EC 6.3.4.4). Catalysed by adenylosuccinate synthase: Echvi_4628.
N6-(1,2-Dicarboxyethyl)-AMP => Fumarate. N6-(1,2-Dicarboxyethyl)-AMP <=> Fumarate + AMP (R01083, EC 4.3.2.2). Catalysed by adenylosuccinate lyase: Echvi_0365.
L-Aspartate => N-Carbamoyl-L-aspartate. Carbamoyl phosphate + L-Aspartate <=> Orthophosphate + N-Carbamoyl-L-aspartate (R01397, EC 2.1.3.2). Catalysed by aspartate carbamoyltransferase catalytic subunit: Echvi_4661.
L-Aspartate => N-(L-Arginino)succinate. ATP + L-Citrulline + L-Aspartate <=> AMP + Diphosphate + N-(L-Arginino)succinate (R01954, EC 6.3.4.5). Catalysed by argininosuccinate synthase: Echvi_3846.
N-(L-Arginino)succinate => Fumarate. N-(L-Arginino)succinate <=> Fumarate + L-Arginine (R01086, EC 4.3.2.1). Catalysed by argininosuccinate lyase: Echvi_3852.
